Pathway: Mismatch repair - Pseudomonas defluvii
KEGG pathway pdeu03430
Organism: Pseudomonas defluvii (Prokaryotes > Bacteria > other Gammaproteobacteria > Pseudomonas)
The steps and any description are KEGG's general ones. This genome's genes are matched to them by orthology.
Only part of this genome's gene assignments is listed here.
Class: Genetic Information Processing > Replication and repair

Genes:
  sbcB (QEP73_00185): exodeoxyribonuclease I [K01141; EC 3.1.11.1]
  ligB (QEP73_07395): DNA ligase (NAD+) [K01972; EC 6.5.1.2]
  ligA (QEP73_12670): DNA ligase (NAD+) [K01972; EC 6.5.1.2]
  dnaE (QEP73_10645): DNA polymerase III subunit alpha [K02337; EC 2.7.7.7]
  dnaN (QEP73_04995): DNA polymerase III subunit beta [K02338; EC 2.7.7.7]
  holA (QEP73_01975): DNA polymerase III subunit delta [K02340; EC 2.7.7.7]
  dnaX (QEP73_12680): DNA polymerase III subunit gamma/tau [K02343; EC 2.7.7.7]
  mutS (QEP73_10735): DNA mismatch repair protein MutS [K03555]
  mutL (QEP73_07730): DNA mismatch repair protein MutL [K03572]
  xseA (QEP73_10115): exodeoxyribonuclease VII large subunit [K03601; EC 3.1.11.6]
  uvrD (QEP73_04730): ATP-dependent DNA helicase UvrD/PcrA/SRS2 [K03657; EC 5.6.2.4]
  recJ (QEP73_10310): single-stranded-DNA-specific exonuclease [K07462; EC 3.1.-.-]
